Histidine metabolism in Corynebacterium lowii
Subsystem of 1544413.3 (emmamglass/ProbioticsAndWomensHealth), a genome-scale metabolic model of Corynebacterium lowii. It holds 16 reactions and 18 genes.
The model file names no subsystems; reactions are grouped by the subsystem or pathway that their identifiers have in BiGG, VMH, KEGG or MetaCyc, so a group may be only a fragment of its pathway.
Gene identifiers with a prefix, such as ccn:H924_06910, appear to be sequence matches in KEGG and can belong to other species.

reaction | equation | compartment | EC | gene rule | PMID
Phosphoribosyladenosine Triphosphate:Pyrophosphate Phosphoribosyltransferase | ATP + PRPP => PPi + H+ + Phosphoribosyl-ATP | cytosol | 2.4.2.17 | ccn:H924_06910 | -
Phosphoribosyl-Atp Pyrophosphatase | Phosphoribosyl-ATP + H2O => Phosphoribosyl-AMP + PPi + 2 H+ | cytosol | 3.6.1.31 | chn:A605_07405 | -
1-(5-phospho-D-ribosyl)-AMP 1,6-hydrolase | H2O + Phosphoribosyl-AMP <=> phosphoribosylformiminoaicar-phosphate | cytosol | 3.5.4.19 | cfk:CFRA_07700 | -
1-(5-Phosphoribosyl)-5-[(5-Phosphoribosylamino)Methylideneamino]Imidazole-4-Carboxamide Ketol-Isomerase | phosphoribosylformiminoaicar-phosphate <=> phosphoribulosylformimino-AICAR-phosphate | cytosol | 5.3.1.16 | pchi:PC41400_03460 | -
GLUTAMIDOTRANS-RXN | L-Glutamine + phosphoribulosylformimino-AICAR-phosphate => D-erythro-imidazol-glycerol-phosphate + L-Glutamate + H+ + AICAR | cytosol | 2.4.2.-, 4.1.3.-, 4.3.2.10 | chm:B842_08480 or cei:CEPID_08095 | -
5-Amino-2-oxopentanoate:2-oxoglutarate aminotransferase | imidazole acetol-phosphate + L-Glutamate <=> 2-Oxoglutarate + L-histidinol-phosphate | cytosol | 2.6.1.9 | chm:B842_00765 or cmd:B841_08525 | -
HISTIDPHOS-RXN | L-histidinol-phosphate + H2O => L-Histidinol + Phosphate | cytosol | 3.1.3.15 | ckp:ckrop_1443 or cmq:B840_02935 | -
Histidinol dehydrogenase | NAD + L-Histidinol <=> NADH + H+ + L-Histidinal | cytosol | 1.1.1.23 | cted:CTEST_08720 | -
Histidinal dehydrogenase | L-Histidinal + H2O + NAD <=> NADH + 2 H+ + L-Histidine | cytosol | 1.1.1.23 | cted:CTEST_08720 | -
L-Histidine Ammonia-Lyase (Urocanate-Forming) | L-Histidine => Urocanate + NH3 | cytosol | 4.3.1.3 | cee:CENDO_04585 | -
4,5-Dihydro-4-oxo-5-imidazolepropanoate hydro-lyase | 4-Imidazolone-5-propanoate <=> H2O + Urocanate | cytosol | 4.2.1.49 | chm:B842_05205 | -
S-adenosyl-L-methionine:L-histidine Nalpha-methyltransferase | 3 S-Adenosyl-L-methionine + L-Histidine <=> Hercynine + 3 S-Adenosyl-homocysteine + 3 H+ | cytosol | 2.1.1.44 | pff:PFLUOLIPICF724150 | -
N-Formimino-L-glutamate formiminohydrolase | Formamide + L-Glutamate => N-Formimino-L-glutamate + H2O | cytosol | 3.5.3.8 | cfk:CFRA_00410 | -
D-erythro-1-(Imidazol-4-yl)glycerol 3-phosphate hydro-lyase | D-erythro-imidazol-glycerol-phosphate => H2O + imidazole acetol-phosphate | cytosol | 4.2.1.19 | cee:CENDO_07425 | -
4-imidazolone-5-propanoate amidohydrolase | 4-Imidazolone-5-propanoate + H2O => N-Formimino-L-glutamate | cytosol | 3.5.2.7 | cted:CTEST_05075 | -
Imidazole acetaldehyde:NAD+ oxidoreductase | Imidazole acetaldehyde + H2O + NAD <=> 4-Imidazoleacetate + NADH + 2 H+ | cytosol | 1.2.1.3 | sld:T261_0279 | -